Porphyrin metabolism - Orcinus orca (killer whale)
KEGG pathway oor00860
Organism: Orcinus orca (killer whale) (Eukaryotes > Animals > Mammals > Artiodactyla)
Genes are placed on KEGG's reference pathway by orthology. The organism may not use every step.
Class: Metabolism > Metabolism of cofactors and vitamins

Porphyrins are a group of chemical compounds with the backbone ring structure consisting of four linked pyrrole units. Metal complexes of porphyrins, as well as those of corrinoids with the one-carbon shorter ring structure, play important biological roles. They include iron-containing heme, magnesium-containing chlorophyll, nickel-containing coenzyme F430 and cobalt-containing cobamide (such as vitamin B12 coenzyme) as shown in this map.

## Heme biosynthesis, animals and fungi, glycine => heme (module M00868, complete in this genome)
(1) Glycine => 5-Aminolevulinate. Succinyl-CoA + Glycine <=> 5-Aminolevulinate + CoA + CO2 (R00830, EC 2.3.1.37). Catalysed by 5-aminolevulinate synthase: ALAS2 (101283886), ALAS1 (101288560).
(2) 5-Aminolevulinate => Porphobilinogen. 2 5-Aminolevulinate <=> Porphobilinogen + 2 H2O (R00036, EC 4.2.1.24). Catalysed by porphobilinogen synthase: ALAD (101289232).
(3) Porphobilinogen => Hydroxymethylbilane. 4 Porphobilinogen + H2O <=> Hydroxymethylbilane + 4 Ammonia (R00084, EC 2.5.1.61). Catalysed by hydroxymethylbilane synthase: HMBS (101272357).
(4) Hydroxymethylbilane => Uroporphyrinogen III. Hydroxymethylbilane <=> Uroporphyrinogen III + H2O (R03165, EC 4.2.1.75). Catalysed by uroporphyrinogen-III synthase: 101271671, UROS (101284054).
(5) Uroporphyrinogen III => Coproporphyrinogen III. Uroporphyrinogen III <=> Coproporphyrinogen III + 4 CO2 (R03197, EC 4.1.1.37). Catalysed by uroporphyrinogen decarboxylase: UROD (101280464).
(6) Coproporphyrinogen III => Protoporphyrinogen IX. Coproporphyrinogen III + Oxygen <=> Protoporphyrinogen IX + 2 CO2 + 2 H2O (R03220, EC 1.3.3.3). Catalysed by coproporphyrinogen III oxidase: CPOX (101287726).
(7) Protoporphyrinogen IX => Protoporphyrin. Protoporphyrinogen IX + 3 Oxygen <=> Protoporphyrin + 3 Hydrogen peroxide (R03222, EC 1.3.3.4). Catalysed by protoporphyrinogen/coproporphyrinogen III oxidase: PPOX (101277891).
(8) Protoporphyrin => Heme. Protoporphyrin + Fe2+ <=> Heme + 2 H+ (R00310, EC 4.98.1.1). Catalysed by protoporphyrin/coproporphyrin ferrochelatase: FECH (101270518).

## Heme biosynthesis, bacteria, glutamyl-tRNA => coproporphyrin III => heme (module M00926, partly present)
(1) L-Glutamyl-tRNA(Glu) => (S)-4-Amino-5-oxopentanoate. Reaction R04109. No gene is listed for this step.
(2) (S)-4-Amino-5-oxopentanoate => 5-Aminolevulinate. Reaction R02272. No gene is listed for this step.
(3) 5-Aminolevulinate => Porphobilinogen. Reaction R00036 (ALAD), as in step 2 of module M00868.
(4) Porphobilinogen => Hydroxymethylbilane. Reaction R00084 (HMBS), as in step 3 of module M00868.
(5) Hydroxymethylbilane => Uroporphyrinogen III. Reaction R03165 (101271671, UROS), as in step 4 of module M00868.
(6) Uroporphyrinogen III => Coproporphyrinogen III. Reaction R03197 (UROD), as in step 5 of module M00868.
(7) Coproporphyrinogen III => Coproporphyrin III. Coproporphyrinogen III + 3 Oxygen <=> Coproporphyrin III + 3 Hydrogen peroxide (R04178, EC 1.3.3.15). Catalysed by protoporphyrinogen/coproporphyrinogen III oxidase: PPOX.
(8) Coproporphyrin III => Fe-coproporphyrin III. Fe-coproporphyrin III + 2 H+ <=> Coproporphyrin III + Fe2+ (R11329, EC 4.99.1.9). Catalysed by protoporphyrin/coproporphyrin ferrochelatase: FECH.
(9) Fe-coproporphyrin III => Heme. Reaction R11522. No gene is listed for this step.

## Further reactions
* L-Glutamate => L-Glutamyl-tRNA(Glu). tRNA(Glu) + L-Glutamate + ATP <=> L-Glutamyl-tRNA(Glu) + Diphosphate + AMP (R05578, EC 6.1.1.17). Catalysed by glutamyl-tRNA synthetase: EARS2 (101274994), 117198207; bifunctional glutamyl/prolyl-tRNA synthetase: EPRS1 (101275514).
* Cob(II)yrinate a,c diamide => Adenosyl cobyrinate a,c diamide. 2 ATP + 2 Cob(II)yrinate a,c diamide + [Reduced NADPH---hemoprotein reductase] <=> 2 Triphosphate + 2 Adenosyl cobyrinate a,c diamide + [Oxidized NADPH---hemoprotein reductase] (R12184, EC 2.5.1.17). Catalysed by cob(I)alamin adenosyltransferase: MMAB (101274064).
* Cob(I)yrinate a,c diamide => Adenosyl cobyrinate a,c diamide. Cob(I)yrinate a,c diamide + ATP <=> Adenosyl cobyrinate a,c diamide + Triphosphate (R05220, EC 2.5.1.17). Catalysed by cob(I)alamin adenosyltransferase: MMAB.
* Uroporphyrinogen I => Coproporphyrinogen I. Uroporphyrinogen I <=> Coproporphyrinogen I + 4 CO2 (R04972, EC 4.1.1.37). Catalysed by uroporphyrinogen decarboxylase: UROD.
* Heme <=> Biliverdin + Fe2+. Heme + 3 [Reduced NADPH---hemoprotein reductase] + 3 Oxygen <=> Biliverdin + CO + Fe2+ + 3 [Oxidized NADPH---hemoprotein reductase] + 3 H2O (R00311, EC 1.14.14.18). Catalysed by heme oxygenase 1: HMOX1 (101282134); heme oxygenase 2: HMOX2 (101279301).
* Fe2+ => Fe3+. Oxygen + 4 Fe2+ + 4 H+ <=> 4 Fe3+ + 2 H2O (R00078, EC 1.16.3.1). Catalysed by ferritin heavy chain: 101269687, FTH1 (101277313), 101286015, 101288529, 101289037, 105747988, 117199112; ceruloplasmin: CP (101289180); ferritin light chain: 101275323, 101278392, FTL (101285088), 101286507, 101288608, 117197253, 125962169; hephaestin: HEPH (101274485), HEPHL1 (101275148); ferritin, mitochondrial: FTMT (101285166); frataxin: FXN (101278823), 101286121.
* Biliverdin => Bilirubin. Bilirubin + NAD+ <=> Biliverdin + NADH + H+ (R02391, EC 1.3.1.24). Catalysed by biliverdin reductase: BLVRA (101285825); biliverdin reductase / flavin reductase: BLVRB (101269881).
* Bilirubin => Bilirubin beta-diglucuronide. 2 UDP-glucuronate + Bilirubin <=> 2 UDP + Bilirubin beta-diglucuronide (R02389, EC 2.4.1.17). Catalysed by glucuronosyltransferase: 101274822, 101276329, 101276585, 101277301.
* Bilirubin beta-diglucuronide => D-Urobilinogen. Bilirubin beta-diglucuronide + 2 H2O + 3 Reduced acceptor <=> D-Urobilinogen + 2 D-Glucuronate + 3 Acceptor (R04979, EC 3.2.1.31). Catalysed by beta-glucuronidase: GUSB (101271348).
* Biliverdin => Bilirubin. Bilirubin + NADP+ <=> Biliverdin + NADPH + H+ (R02393, EC 1.3.1.24). Catalysed by biliverdin reductase: BLVRA; biliverdin reductase / flavin reductase: BLVRB.
* Heme => Cytochrome c. Cytochrome c <=> Apocytochrome c + Heme (R02480, EC 4.4.1.17). Catalysed by cytochrome c heme-lyase: 101283199.
* Heme => Heme O. Heme + H2O + trans,trans-Farnesyl diphosphate <=> Heme O + Diphosphate (R07411, EC 2.5.1.141). Catalysed by heme o synthase: 101276582.
* Heme O => Heme A. Heme O + H2O + 2 Acceptor <=> Heme A + 2 Reduced acceptor (R07412, EC 1.17.99.9). Catalysed by heme a synthase: COX15 (101278715).
* Cob(I)alamin => Cobamide coenzyme. ATP + Cob(I)alamin <=> Triphosphate + Cobamide coenzyme (R01492, EC 2.5.1.17). Catalysed by cob(I)alamin adenosyltransferase: MMAB.
* Cobinamide => Adenosyl cobinamide. ATP + Cobinamide <=> Triphosphate + Adenosyl cobinamide (R07268, EC 2.5.1.17). Catalysed by cob(I)alamin adenosyltransferase: MMAB.

## Compounds on the reference map, across all species
L-Glutamate; Heme; Glycine; L-Threonine; Cobamide coenzyme; 5-Aminolevulinate; Bilirubin; Biliverdin; Cytochrome c; Cob(II)alamin; Siroheme; Cob(I)alamin; Porphobilinogen; Aquacob(III)alamin; Hydroxymethylbilane; Uroporphyrinogen III; Protoporphyrinogen IX; Hemoglobin; Chlorophyllide; Protoporphyrin; Precorrin 2; Uroporphyrin III; 4,5-Dioxopentanoate; Cyanocobalamin; Protochlorophyllide; L-Glutamyl-tRNA(Glu); Transferrin[Fe(II)]2; Dimethylbenzimidazole; Transferrin[Fe(III)]2; (R)-1-Aminopropan-2-ol; Coproporphyrinogen III; Aminoimidazole ribotide; Magnesium protoporphyrin; (S)-4-Amino-5-oxopentanoate; D-1-Aminopropan-2-ol O-phosphate; Magnesium protoporphyrin monomethyl ester; N1-(5-Phospho-alpha-D-ribosyl)-5,6-dimethylbenzimidazole; Chlorophyll a; Chlorophyll b; Uroporphyrinogen I; Uroporphyrin I; Coproporphyrinogen I; Coproporphyrin I; Coproporphyrin III; Precorrin 3A; Cobyrinate; Cobinamide; alpha-Ribazole; Coenzyme F430; Sirohydrochlorin; Apoferritin; Apotransferrin; Oxyhemoglobin; Myoglobin; Cytochrome a; Catalase; Peroxidase; (3Z)-Phycocyanobilin; Bilirubin beta-diglucuronide; L-Urobilinogen; I-Urobilinogen; D-Urobilinogen; L-Urobilin; Urobilin; D-Urobilin; Pheophytin a; Bacteriopheophytin; (3Z)-Phycoerythrobilin; (3Z)-Phytochromobilin; Precorrin 6Y; Precorrin 6X; Hydrogenobyrinate; Precorrin 3B; Precorrin 4; Precorrin 8X; Precorrin 5; Hydrogenobyrinate a,c diamide; Cob(II)yrinate a,c diamide; Cob(I)yrinate a,c diamide; Adenosyl cobyrinate a,c diamide; Adenosyl cobyrinate hexaamide; Adenosyl cobinamide; Adenosyl cobinamide phosphate; Adenosine-GDP-cobinamide; Bacteriochlorophyll a; Bacteriochlorophyll b; Cobalt-sirohydrochlorin; Cobalt-precorrin 4; Cobalt-precorrin 6; Cobalt-dihydro-precorrin 6; Cobalt-precorrin 8; 15,16-Dihydrobiliverdin; 13(1)-Hydroxy-magnesium-protoporphyrin IX 13-monomethyl ester; 13(1)-Oxo-magnesium-protoporphyrin IX 13-monomethyl ester; Divinylprotochlorophyllide; Divinyl chlorophyllide a; Divinylchlorophyll a; Zn-Bacteriochlorophyll a; L-Threonine O-3-phosphate; Fe2+; Fe3+; Heme A; Heme O; Cobalt-precorrin 5A; Cobalt-precorrin 5B; Cobalt-precorrin 7; 7(1)-Hydroxychlorophyllide a; Chlorophyllide b; Cobalt-factor III; Pheophorbide a; Red chlorophyll catabolite; Pyropheophorbide a; Primary fluorescent chlorophyll catabolite; 7(1)-Hydroxychlorophyll a; 3-Vinylbacteriochlorophyllide a; 3-Hydroxyethylbacteriochlorophyllide a; 3-Hydroxyethylchlorophyllide a; Bacteriochlorophyllide a; Bacteriochlorophyllide b; 8-Ethyl-12-methyl-3-vinylbacteriochlorophyllide d; Bacteriochlorophyllide d; Bacteriochlorophyllide c; Bacteriochlorophyll d; Bacteriochlorophyll c; Ferritin; 5-Oxo-delta-bilirubin; Geranylgeranyl bacteriochlorophyllide a; Fe-coproporphyrin III; 8,12-Diethyl-3-vinylbacteriochlorophyllide d; 12-Ethyl-8-propyl-3-vinylbacteriochlorophyllide d; 12-Ethyl-8-isobutyl-3-vinylbacteriochlorophyllide d; 8-Ethyl-12-methylbacteriochlorophyllide d; 8,12-Diethylbacteriochlorophyllide d; 12-Ethyl-8-propylbacteriochlorophyllide d; 12-Ethyl-8-isobutylbacteriochlorophyllide d; Geranylgeranyl bacteriochlorophyllide b; Nickel-sirohydrochlorin; Nickel-sirohydrochlorin a,c-diamide; 15,17(3)-Seco-F430-17(3)-acid; Bacteriochlorophyllide e; Biliverdin-IX-delta; Biliverdin-IX-beta; 5-Hydroxybenzimidazole; 12,18-Didecarboxysiroheme; Dihydro-heme d1; Heme d1; 5-Methoxybenzimidazole; 5-Methoxy-6-methylbenzimidazole

## Modules complete in this genome
* Heme biosynthesis, animals and fungi, glycine => heme (M00868)

## Related pathways
* Purine metabolism; Alanine, aspartate and glutamate metabolism; Glycine, serine and threonine metabolism; Riboflavin metabolism
